Organism: Escherichia coli (strain UTI89 / UPEC)
Category: Metabolite Pathway / Metabolic
Propagated by homology from SMP0001017

Description:
Phospholipids are membrane components in E. coli. The major phospholipids of E. coli are phosphatidylethanolamine, phosphatidylglycerol, and cardiolipin. All phospholipids contain sn-glycerol-3-phosphate esterified with fatty acids at the sn-1 and sn-2 positions. The reaction starts from a glycerone phosphate (dihydroxyacetone phosphate) produced in glycolysis. The glycerone phosphate is transformed into an sn-glycerol 3-phosphate (glycerol 3 phosphate) by NADPH-driven glycerol-3-phosphate dehydrogenase. sn-Glycerol 3-phosphate is transformed to a 1-acyl-sn-glycerol 3-phosphate (lysophosphatidic acid). This can be achieved by an sn-glycerol-3-phosphate acyltransferase that interacts either with a long-chain acyl-CoA or with an acyl-[acp]. The 1-acyl-sn-glycerol 3-phosphate is transformed into a 1,2-diacyl-sn-glycerol 3-phosphate (phosphatidic acid) through a 1-acylglycerol-3-phosphate O-acyltransferase. This compound is then converted into a CPD-diacylglycerol through a CTP phosphatidate cytididyltransferase. CPD-diacylglycerol can be transformed either into an L-1-phosphatidylserine or an L-1-phosphatidylglycerol-phosphate through a phosphatidylserine synthase or a phosphatidylglycerophosphate synthase, respectively. The L-1-phosphatidylserine transforms into L-1-phosphatidylethanolamine through a phosphatidylserine decarboxylase. On the other hand, L-1-phosphatidylglycerol-phosphate gets transformed into an L-1-phosphatidyl-glycerol through a phosphatidylglycerophosphatase. These 2 products combine to produce a cardiolipin and an ethanolamine. The L-1 phosphatidyl-glycerol can also interact with cardiolipin synthase resulting in a glycerol and a cardiolipin.

Reactions among these elements:
1. acyl-[acp]  + Glycerol 3-phosphate => a holo-[acyl-carrier protein] + Lysophosphatidic acid; enzyme: glycerol-3-phosphate acyltransferase
2. an L-1-phosphatidyl-glycerol  + an L-1-Phosphatidylserine => Ethanolamine + a Cardiolipin; enzyme: cardiolipin synthase c
3. an L-1-phosphatidyl-glycerol  + an L-1-Phosphatidylethanolamine => a Cardiolipin + Ethanolamine; enzyme: cardiolipin synthase c
4. a CDP-diacylglycerol  + Glycerol 3-phosphate => an L-1-phosphatidylglycerol-phosphate  + Hydrogen Ion + Cytidine monophosphate; enzyme: CDP-diacylglycerol--glycerol-3-phosphate 3-phosphatidyltransferase
5. Long-chain fatty acyl-CoA  + Glycerol 3-phosphate => Coenzyme A + Lysophosphatidic acid; enzyme: glycerol-3-phosphate acyltransferase

Proteins:
CDP-diacylglycerol--glycerol-3-phosphate 3-phosphatidyltransferase (pgsA, Q1RAM8); Phosphoglucosamine mutase; 1-acyl-sn-glycerol-3-phosphate acyltransferase; Glycerol-3-phosphate acyltransferase; Cardiolipin synthase C; Phosphatidylglycerophosphatase A; Cardiolipin synthase B; Cardiolipin synthase A; Pyruvate dehydrogenase

Genes in the diagram:
glmM, plsC, plsB, ynbB, ymdC, cysP, ybjG, pgpA, ybhO, clsA

Compounds and other labels in the diagram:
a cardiolipin; a CDP-diacylglycerol; acyl-[acp] ; a holo-[acyl-carrier protein]; an L-1-phosphatidyl-glycerol; an L-1-Phosphatidylethanolamine; an L-1-phosphatidylglycerol-phosphate; an L-1-phosphatidylserine; Carbon dioxide; Coenzyme A; Cytidine monophosphate; Cytidine triphosphate; Dihydroxyacetone phosphate; diphosphate; Ethanolamine; Glycerol; Glycerol 3-phosphate; Hydrogen Ion; L-Serine; long-chain fatty acyl-CoA; Lysophosphatidic acid; NADP; NADPH; Phosphate; phosphatidate; Phosphatidic Acid; Protein; Pyrophosphate; Thiosulfate; Water

References:
PMID 16585510

Pathway: Phospholipid Biosynthesis (SMP0451607)